(R)-mevalonate degradation in Zobellia galactanivorans

Class: Metabolic intermediate metabolism. Proteins placed by automatic annotation (unreviewed entries).

Sub-pathway: (S)-3-hydroxy-3-methylglutaryl-CoA from (R)-mevalonate
Step 1 of 1: hydroxymethylglutaryl-CoA reductase (EC 1.1.1.88). Genes: mvaA (zobellia_1191, G0LAE6)
  (R)-mevalonate + 2 NAD(+) + CoA = (3S)-3-hydroxy-3-methylglutaryl-CoA + 2 NADH + 2 H(+) [RHEA:14833]
